Organism: Lederbergia galactosidilytica. Proteins placed by automatic annotation (unreviewed entries).

Sub-pathway: biotin from 7,8-diaminononanoate
Step 2 of 2: biotin synthase (EC 2.8.1.6). Genes: bioB (ABB05_20165, A0A177ZI12)
  (4R,5S)-dethiobiotin + (sulfur carrier)-SH + 2 reduced [2Fe-2S]-[ferredoxin] + 2 S-adenosyl-L-methionine = (sulfur carrier)-H + biotin + 2 5'-deoxyadenosine + 2 L-methionine + 2 oxidized [2Fe-2S]-[ferredoxin] [RHEA:22060]

Pathway: biotin biosynthesis (cofactor biosynthesis) in Lederbergia galactosidilytica.
